Clusters of the STRING functional association network
Organism: Escherichia coli O157:H7 str. EDL933

Mixed, incl. Acylphosphatase activity, and Dihydrouridine synthase (Dus): yccX, yccA, yjbM, yjbN, yjbO
Mixed, incl. Potassium ion transport, and Mechanosensitive ion channel activity: yaaJ, nhaA, nhaR, yabF, kefC, yadQ, aefA, ybaL, pheP, ybdG, kdpE, kdpD, kdpC, kdpB, kdpA, ybiO, nhaB, nhaP2, chaA, kch, ynaI, yggB, yrdB, yrdD, smg, fmt, sun, trkA, mscL, kefB, yheR, kup, trkH, yjbA, dinF, yjcE
Mixed, incl. Potassium ion transport, and Mechanosensitive ion channel activity: yabF, kefC, yadQ, aefA, ybaL, ybdG, kdpE, kdpD, kdpC, kdpB, kdpA, ybiO, nhaP2, kch, ynaI, yggB, yrdB, yrdD, smg, fmt, sun, trkA, mscL, kefB, yheR, kup, trkH, yjbA, dinF
Mixed, incl. Mechanosensitive ion channel activity, and Sodium/hydrogen exchanger family: yabF, kefC, yadQ, aefA, ybaL, ybdG, ybiO, nhaP2, ynaI, yggB, mscL, kefB, yheR, yjbA, dinF
TrkA-N domain, and Positive regulation of transport: yabF, kefC, ybaL, kefB, yheR
Mechanosensitive ion channel activity, and Mechanosensitive ion channel porin domain: aefA, ybdG, ybiO, ynaI, yggB, mscL
Mixed, incl. Potassium transport, and 16S rRNA methyltransferase RsmB/F: kdpE, kdpD, kdpC, kdpB, kdpA, kch, yrdB, yrdD, smg, fmt, sun, trkA, kup, trkH
Potassium transport, and 16S rRNA methyltransferase RsmB/F: kch, fmt, sun, trkA, kup, trkH
P-type potassium transmembrane transporter activity, and Transcriptional regulatory protein, C terminal: kdpE, kdpD, kdpC, kdpB, kdpA
Sodium transport, and Sodium/calcium exchanger protein: nhaA, nhaR, nhaB, chaA, yjcE
Mixed, incl. Redox-active center, and Reactive oxygen species metabolic process: thiJ, bolA, ybaR, dsbG, ahpC, ahpF, fur, fldA, grxA, trxB, yccU, dsbB, sodC_1, tpx, sodC, ydhD, sodB, katE, ftn, mrp, bcp, yfiF, Z3866, trxC, yfiP, yfiH, dsbC, yhbO, yrbA, bfr, yheA, grxC, yibN, trxA, dsbA, sodA, katG, oxyR, yjbK, yjdC, dsbD, cutA, dcuA, fxsA
Mixed, incl. Redox-active center, and Reactive oxygen species metabolic process: thiJ, bolA, ybaR, dsbG, ahpC, ahpF, fur, fldA, grxA, trxB, yccU, dsbB, sodC_1, tpx, sodC, ydhD, sodB, katE, mrp, bcp, yfiF, Z3866, trxC, yfiP, yfiH, dsbC, yhbO, yrbA, grxC, yibN, trxA, dsbA, sodA, katG, oxyR, yjbK, dsbD
Redox-active center, and Reactive oxygen species metabolic process: thiJ, bolA, ybaR, dsbG, ahpC, ahpF, grxA, trxB, dsbB, sodC_1, tpx, sodC, ydhD, sodB, katE, mrp, bcp, yfiH, dsbC, yhbO, yrbA, grxC, yibN, trxA, dsbA, sodA, katG, oxyR, dsbD
Redox-active center, and Reactive oxygen species metabolic process: thiJ, ybaR, dsbG, ahpC, ahpF, trxB, dsbB, sodC_1, tpx, sodC, sodB, katE, mrp, bcp, yfiH, dsbC, yhbO, trxA, dsbA, sodA, katG, oxyR, dsbD
Mixed, incl. Reactive oxygen species metabolic process, and DJ-1/PfpI family: thiJ, ybaR, ahpC, ahpF, sodC_1, tpx, sodC, sodB, katE, yfiH, yhbO, sodA, katG, oxyR
Reactive oxygen species metabolic process, and Oxidation: ahpC, ahpF, sodC, sodB, katE, sodA, katG, oxyR
Thioredoxin-like domain, and Cytochrome C biogenesis protein transmembrane region: dsbG, dsbB, dsbC, dsbA, dsbD
Glutathione oxidoreductase activity, and Immune System: bolA, grxA, ydhD, yrbA, grxC, yibN
tRNA synthetase class II core domain (G, H, P, S and T), and tRNA synthetases class I (M): cysS, serS, thrS, alaS, valS
Mixed, incl. Iron storage, and Response to metal ion: ftn, bfr, yheA, yjdC, cutA, dcuA, fxsA
Mixed, incl. Aldo/keto reductase family, and Response to nitrosative stress: yafB, Z0374, Z0377, yajO, ybeM, hcr, ybjW, yccM, Z2664, yeaQ, yoaG, yeaR, hmpA, ygaA, norV, ygbD, ygbA, Z4042, pphB, gpr, yjeB, ytfE
Mixed, incl. Response to nitrosative stress, and 2Fe-2S: ybeM, hcr, ybjW, yccM, yeaQ, yoaG, yeaR, hmpA, ygaA, norV, ygbD, ygbA, Z4042, pphB, yjeB, ytfE
Mixed, incl. Response to nitrosative stress, and 2Fe-2S: ybeM, hcr, ybjW, yccM, hmpA, ygaA, norV, ygbD, yjeB, ytfE
Response to nitrosative stress, and Oxidoreductase FAD-binding domain: hcr, ybjW, hmpA, yjeB, ytfE
Aldo/keto reductase family: yafB, Z0374, Z0377, yajO, Z2664, gpr
Mixed, incl. Zinc ion transport, and Iron ion homeostasis: ykgM, ybgR, mntR, Z1518, efeU, ycdO, ycdB, ftrA, Z2165, zntB, mntP, yebL, yebM, yebI, zinT, mntH, yfeC, yfeD, yfeX, ygiE, yhdM, yhdN, feoA, feoB, yhgG, zntA, yiiP
Mixed, incl. Zinc ion transport, and Heavy-metal-associated domain: ykgM, ybgR, mntR, zntB, mntP, yebL, yebM, yebI, zinT, mntH, ygiE, yhdM, yhdN, zntA, yiiP
Zinc ion transport, and Heavy-metal-associated domain: ykgM, ybgR, zntB, yebL, yebM, yebI, zinT, ygiE, zntA, yiiP
Zinc ion transport: ybgR, zntB, ygiE, zntA, yiiP
Zinc ion transport, and FecCD transport family: ykgM, yebL, yebM, yebI, zinT
Mixed, incl. Iron transport, and Dyp-type peroxidase family: Z1518, efeU, ycdO, ycdB, ftrA, Z2165, yfeC, yfeD, yfeX, feoA, feoB, yhgG
Dyp-type peroxidase family , and Iron transport: efeU, ycdO, ycdB, yfeX, feoA, feoB, yhgG
Mixed, incl. Queuosine metabolic process, and DcrB: queA, tgt, parD, Z0510, yajD, ybaX, ychN, ygcM, ygcF, yqcD, yhhQ, dcrB, Z5430, yiiE, yiiF, yjeS
Queuosine biosynthesis: ybaX, ygcM, ygcF, yqcD, yjeS
Mixed, incl. Ribbon-helix-helix protein, copG family, and Toxin-antitoxin system: parD, Z0510, yajD, ychN, Z5430, yiiE, yiiF
Mixed, incl. Molydopterin dinucleotide binding domain, and Anaerobic respiration: ybbB, dmsA, dmsB, dmsC, torS, torT, torR, torC, torA, torD, fdnI, fdnH, fdnG, ynfF_2, ynfF_3, ynfG_2, ynfH_1, dmsD, selD, bisZ, yecK, ccmH, dsbE, ccmF, ccmE, ccmD, ccmC, ccmB, ccmA, napC, napB, napH, napG, napA, napD, napF, ynfH_2, dmsB-2, ynfF_4, bisC, yiaD, yiaI, selB, selA, fdhE, fdoI, fdoH, fdoG, fdhD, nrfA, nrfB, nrfC, nrfD, nrfE, nrfF, nrfG
Mixed, incl. Cytochrome complex assembly, and Anaerobic respiration: torS, torT, torR, torC, torA, torD, bisZ, yecK, ccmH, dsbE, ccmF, ccmE, ccmD, ccmC, ccmB, ccmA, napC, napB, napH, napG, napA, napD, napF, nrfA, nrfB, nrfC, nrfD, nrfE, nrfF, nrfG
Mixed, incl. Cytochrome complex assembly, and Anaerobic respiration: ccmH, dsbE, ccmF, ccmE, ccmD, ccmC, ccmB, ccmA, napC, napB, napH, napG, napA, napD, napF, nrfA, nrfB, nrfC, nrfD, nrfE, nrfF, nrfG
Cytochrome complex assembly, and Anaerobic respiration: ccmH, dsbE, ccmF, ccmE, ccmD, ccmC, ccmB, ccmA, napC, napB, napH, napG, napA, napD, napF
Cytochrome c-type biogenesis: ccmE, ccmD, ccmC, ccmB, ccmA
